Molybdopterin biosynthesis in Mongoliitalea lutea

Class: Cofactor biosynthesis. Proteins placed by automatic annotation (unreviewed entries).

Member: molybdopterin adenylyltransferase (EC 2.7.7.75). Genes: mogA (GCM10008106_29380, A0A8J3D1R2), moaCB (GCM10008106_33430, A0A8J3D4C1)
  molybdopterin + ATP + H(+) = adenylyl-molybdopterin + diphosphate [RHEA:31331]
Member: molybdopterin molybdotransferase (EC 2.10.1.1). Genes: moeA (GCM10008106_33480, A0A8J3G6P7)
  adenylyl-molybdopterin + molybdate = Mo-molybdopterin + AMP + H(+) [RHEA:35047]
